CTP biosynthesis via de novo pathway in Nocardioides humilatus

Class: Pyrimidine metabolism. Proteins placed by automatic annotation (unreviewed entries).

Sub-pathway: UDP from UMP (UMPK route)
Step 1 of 1: UMP kinase (EC 2.7.4.22). Genes: pyrH (F0U44_08155, A0A5B1LFQ4)
  UMP + ATP = UDP + ADP [RHEA:24400]

Sub-pathway: CTP from UDP
Step 2 of 2: CTP synthase (glutamine hydrolyzing) (EC 6.3.4.2). Genes: pyrG (F0U44_20470, A0A5B1L8D7)
  UTP + L-glutamine + ATP + H2O = CTP + L-glutamate + ADP + phosphate + 2 H(+) [RHEA:26426]
  L-glutamine + H2O = L-glutamate + NH4(+) [RHEA:15889]
  UTP + NH4(+) + ATP = CTP + ADP + phosphate + 2 H(+) [RHEA:16597]
